Glycolysis / Gluconeogenesis - Afipia carboxidovorans OM4
KEGG pathway oco00010
Organism: Afipia carboxidovorans OM4 (Prokaryotes > Bacteria > Alphaproteobacteria > Afipia)
The steps and any description are KEGG's general ones. This genome's genes are matched to them by orthology.
Class: Metabolism > Carbohydrate metabolism

Glycolysis is the process of converting glucose into pyruvate and generating small amounts of ATP (energy) and NADH (reducing power). It is a central pathway that produces important precursor metabolites: six-carbon compounds of glucose-6P and fructose-6P and three-carbon compounds of glycerone-P, glyceraldehyde-3P, glycerate-3P, phosphoenolpyruvate, and pyruvate. Acetyl-CoA, another important precursor metabolite, is produced by oxidative decarboxylation of pyruvate. When the enzyme genes of this pathway are examined in completely sequenced genomes, the reaction steps of three-carbon compounds from glycerone-P to pyruvate form a conserved core module, which is found in almost all organisms and which sometimes contains operon structures in bacterial genomes. Gluconeogenesis is a synthesis pathway of glucose from noncarbohydrate precursors. It is essentially a reversal of glycolysis with minor variations of alternative paths.

[Gluconeogenesis, oxaloacetate => fructose-6P (module M00003, complete in this genome)]
1) Oxaloacetate => Phosphoenolpyruvate. ATP + Oxaloacetate <=> ADP + Phosphoenolpyruvate + CO2 (R00341, EC 4.1.1.49). Catalysed by phosphoenolpyruvate carboxykinase (ATP): pckA (OCA4_c05690).
2) Phosphoenolpyruvate <=> 2-Phospho-D-glycerate. 2-Phospho-D-glycerate <=> Phosphoenolpyruvate + H2O (R00658, EC 4.2.1.11). Catalysed by enolase 1/2/3: eno (OCA4_c17420).
3) 2-Phospho-D-glycerate <=> 3-Phospho-D-glycerate (R01518, EC 5.4.2.11). Catalysed by 2,3-bisphosphoglycerate-dependent phosphoglycerate mutase: gpmA (OCA4_c01080).
4) 3-Phospho-D-glycerate <=> 3-Phospho-D-glyceroyl phosphate. ATP + 3-Phospho-D-glycerate <=> ADP + 3-Phospho-D-glyceroyl phosphate (R01512, EC 2.7.2.3). Catalysed by phosphoglycerate kinase: pgk (OCA4_c08040), pgk (OCA4_pHCG3B00450).
5) 3-Phospho-D-glyceroyl phosphate <=> D-Glyceraldehyde 3-phosphate. D-Glyceraldehyde 3-phosphate + Orthophosphate + NAD+ <=> 3-Phospho-D-glyceroyl phosphate + NADH + H+ (R01061, EC 1.2.1.12). Catalysed by glyceraldehyde 3-phosphate dehydrogenase (phosphorylating): gapA (OCA4_c08050), gap (OCA4_pHCG3B00440).
6) D-Glyceraldehyde 3-phosphate <=> Glycerone phosphate (R01015, EC 5.3.1.1). Catalysed by triosephosphate isomerase (TIM): tpiA (OCA4_c17320).
7) Glycerone phosphate + D-Glyceraldehyde 3-phosphate <=> D-Fructose 1,6-bisphosphate. D-Fructose 1,6-bisphosphate <=> Glycerone phosphate + D-Glyceraldehyde 3-phosphate (R01068, EC 4.1.2.13). Catalysed by fructose-bisphosphate aldolase, class I: fbaB (OCA4_c08030); fructose-bisphosphate aldolase, class II: cbbA (OCA4_pHCG3B00460).
8) D-Fructose 1,6-bisphosphate => D-Fructose 6-phosphate. D-Fructose 1,6-bisphosphate + H2O <=> D-Fructose 6-phosphate + Orthophosphate (R00762, EC 3.1.3.11). Catalysed by fructose-1,6-bisphosphatase I: cbbF (OCA4_pHCG3B00410); fructose-1,6-bisphosphatase II / sedoheptulose-1,7-bisphosphatase: glpX (OCA4_c20080).

[Pyruvate oxidation, pyruvate => acetyl-CoA (module M00307, complete in this genome)]
1) Pyruvate + Thiamin diphosphate => 2-(alpha-Hydroxyethyl)thiamine diphosphate. Pyruvate + Thiamin diphosphate <=> 2-(alpha-Hydroxyethyl)thiamine diphosphate + CO2 (R00014, EC 1.2.4.1). Catalysed by pyruvate dehydrogenase E1 component subunit alpha: pdhA (OCA4_c17470); pyruvate dehydrogenase E1 component subunit beta: pdhB (OCA4_c17480); pyruvate dehydrogenase E1 component: OCA4_c10070.
2) 2-(alpha-Hydroxyethyl)thiamine diphosphate + Enzyme N6-(lipoyl)lysine <=> [Dihydrolipoyllysine-residue acetyltransferase] S-acetyldihydrolipoyllysine + Thiamin diphosphate (R03270, EC 1.2.4.1). Catalysed by pyruvate dehydrogenase E1 component subunit alpha: pdhA; pyruvate dehydrogenase E1 component subunit beta: pdhB; pyruvate dehydrogenase E1 component: OCA4_c10070.
3) [Dihydrolipoyllysine-residue acetyltransferase] S-acetyldihydrolipoyllysine <=> Acetyl-CoA + Enzyme N6-(dihydrolipoyl)lysine. Acetyl-CoA + Enzyme N6-(dihydrolipoyl)lysine <=> CoA + [Dihydrolipoyllysine-residue acetyltransferase] S-acetyldihydrolipoyllysine (R02569, EC 2.3.1.12). Catalysed by pyruvate dehydrogenase E2 component (dihydrolipoyllysine-residue acetyltransferase): pdhC (OCA4_c17490).
  Alternative to steps 1-3: Pyruvate => Acetyl-CoA. Pyruvate + CoA + NAD+ <=> Acetyl-CoA + CO2 + NADH + H+ (R00209, EC 1.2.1.104). Catalysed by pyruvate dehydrogenase E1 component subunit alpha: pdhA; pyruvate dehydrogenase E1 component subunit beta: pdhB; pyruvate dehydrogenase E1 component: OCA4_c10070; dihydrolipoyl dehydrogenase: lpd1 (OCA4_c17520), lpd2 (OCA4_c33070); pyruvate dehydrogenase E2 component (dihydrolipoyllysine-residue acetyltransferase): pdhC.
4) Enzyme N6-(dihydrolipoyl)lysine <=> Enzyme N6-(lipoyl)lysine. Enzyme N6-(dihydrolipoyl)lysine + NAD+ <=> Enzyme N6-(lipoyl)lysine + NADH + H+ (R07618, EC 1.8.1.4). Catalysed by dihydrolipoyl dehydrogenase: lpd1, lpd2.

[Glycolysis (Embden-Meyerhof pathway), glucose => pyruvate (module M00001, partly present)]
1) alpha-D-Glucose => alpha-D-Glucose 6-phosphate. ATP + alpha-D-Glucose <=> ADP + alpha-D-Glucose 6-phosphate (R01786, EC 2.7.1.2). Catalysed by glucokinase: glk (OCA4_c26220).
2) alpha-D-Glucose 6-phosphate <=> D-Fructose 6-phosphate (R13199, EC 5.3.1.9). Catalysed by transaldolase / glucose-6-phosphate isomerase: tal (OCA4_c28930).
3) D-Fructose 6-phosphate => D-Fructose 1,6-bisphosphate. Reaction R00756 or R05805. No gene is listed for this step.
4) D-Fructose 1,6-bisphosphate <=> Glycerone phosphate + D-Glyceraldehyde 3-phosphate. Reaction R01068 (fbaB, cbbA), as in step 7 of module M00003.
5) Glycerone phosphate <=> D-Glyceraldehyde 3-phosphate. Reaction R01015 (tpiA), as in step 6 of module M00003.
6) D-Glyceraldehyde 3-phosphate <=> 3-Phospho-D-glyceroyl phosphate. Reaction R01061 (gapA, gap), as in step 5 of module M00003.
7) 3-Phospho-D-glyceroyl phosphate <=> 3-Phospho-D-glycerate. Reaction R01512 (pgk), as in step 4 of module M00003.
8) 3-Phospho-D-glycerate <=> 2-Phospho-D-glycerate. Reaction R01518 (gpmA), as in step 3 of module M00003.
9) 2-Phospho-D-glycerate <=> Phosphoenolpyruvate. Reaction R00658 (eno), as in step 2 of module M00003.
10) Phosphoenolpyruvate => Pyruvate. ATP + Pyruvate <=> ADP + Phosphoenolpyruvate (R00200, EC 2.7.1.40). Catalysed by pyruvate kinase: ttuE (OCA4_c15030), pyk (OCA4_c28830).

[Further reactions]
  beta-D-Glucose => beta-D-Glucose 6-phosphate. ATP + beta-D-Glucose <=> ADP + beta-D-Glucose 6-phosphate (R01600, EC 2.7.1.2). Catalysed by glucokinase: glk.
  alpha-D-Glucose 6-phosphate <=> beta-D-Glucose 6-phosphate (R02739, EC 5.3.1.9). Catalysed by transaldolase / glucose-6-phosphate isomerase: tal.
  alpha-D-Glucose 6-phosphate <=> beta-D-Fructose 6-phosphate (R02740, EC 5.3.1.9). Catalysed by transaldolase / glucose-6-phosphate isomerase: tal.
  Pyruvate <=> Phosphoenolpyruvate. ATP + Pyruvate + Orthophosphate <=> AMP + Phosphoenolpyruvate + Diphosphate (R00206, EC 2.7.9.1). Catalysed by pyruvate, orthophosphate dikinase: ppdK (OCA4_c11380).
  Acetate => Acetyl-CoA. ATP + Acetate + CoA <=> AMP + Diphosphate + Acetyl-CoA (R00235, EC 6.2.1.1). Catalysed by acetyl-CoA synthetase: acsA (OCA4_c01950).
  Acetaldehyde <=> Acetate. Acetaldehyde + NAD+ + H2O <=> Acetate + NADH + H+ (R00710, EC 1.2.1.3). Catalysed by aldehyde dehydrogenase (NAD+): dhaS (OCA4_c28660).
  Ethanol <=> Acetaldehyde. Ethanol + NADP+ <=> Acetaldehyde + NADPH + H+ (R00746, EC 1.1.1.2). Catalysed by alcohol dehydrogenase (NADP+): OCA4_c24810.
  Ethanol <=> Acetaldehyde. Ethanol + NAD+ <=> Acetaldehyde + NADH + H+ (R00754, EC 1.1.1.1). Catalysed by S-(hydroxymethyl)glutathione dehydrogenase / alcohol dehydrogenase: OCA4_c12230, adhI (OCA4_c22740); alcohol dehydrogenase, propanol-preferring: adh1 (OCA4_c12500), adh2 (OCA4_c16840).
  D-Glucose 1-phosphate <=> alpha-D-Glucose 6-phosphate (R00959, EC 5.4.2.2). Catalysed by phosphomannomutase / phosphoglucomutase: algC (OCA4_c05800).

[Compounds on the reference map, across all species]
Pyruvate; Acetyl-CoA; D-Glucose; Acetate; Oxaloacetate; Thiamin diphosphate; Phosphoenolpyruvate; Acetaldehyde; D-Fructose 6-phosphate; D-Glucose 1-phosphate; Glycerone phosphate; D-Glyceraldehyde 3-phosphate; (S)-Lactate; 3-Phospho-D-glycerate; beta-D-Glucose; 3-Phospho-D-glyceroyl phosphate; alpha-D-Glucose; D-Fructose 1,6-bisphosphate; Ethanol; 2-Phospho-D-glycerate; alpha-D-Glucose 6-phosphate; 2,3-Bisphospho-D-glycerate; beta-D-Glucose 6-phosphate; Salicin; 2-(alpha-Hydroxyethyl)thiamine diphosphate; Arbutin; Arbutin 6-phosphate; Salicin 6-phosphate; Enzyme N6-(lipoyl)lysine; Enzyme N6-(dihydrolipoyl)lysine; [Dihydrolipoyllysine-residue acetyltransferase] S-acetyldihydrolipoyllysine

[Modules complete in this genome]
  Glycolysis, core module involving three-carbon compounds (M00002)
  Gluconeogenesis, oxaloacetate => fructose-6P (M00003)
  Pyruvate oxidation, pyruvate => acetyl-CoA (M00307)

[Related pathways]
  Citrate cycle (TCA cycle); Pentose phosphate pathway; Starch and sucrose metabolism; Pyruvate metabolism; Propanoate metabolism; Carbon fixation in photosynthetic organisms
